MapMan bin: Amino acid metabolism > amino acid degradation > branched-chain amino acids > branched-chain alpha-keto acid dehydrogenase complex
Species: Arabidopsis thaliana
Database: MapMan bin assignment (MapMan store resource 532)
Identifier: 4.6.7.2
Parent bin: Amino acid metabolism > amino acid degradation > branched-chain amino acids
Child terms with annotated genes: Amino acid metabolism > amino acid degradation > branched-chain amino acids > branched-chain alpha-keto acid dehydrogenase complex > E1 2-oxoisovalerate dehydrogenase subcomplex (4); Amino acid metabolism > amino acid degradation > branched-chain amino acids > branched-chain alpha-keto acid dehydrogenase complex > lipoamide acyltransferase component E2 (1); Amino acid metabolism > amino acid degradation > branched-chain amino acids > branched-chain alpha-keto acid dehydrogenase complex > dihydrolipoamide dehydrogenase component E3 (2)

Amino acid metabolism > amino acid degradation > branched-chain amino acids > branched-chain alpha-keto acid dehydrogenase complex > E1 2-oxoisovalerate dehydrogenase subcomplex (4):
AT1G21400, BCDH BETA1, DIN4, AT5G09300

Amino acid metabolism > amino acid degradation > branched-chain amino acids > branched-chain alpha-keto acid dehydrogenase complex > lipoamide acyltransferase component E2 (1):
BCE2

Amino acid metabolism > amino acid degradation > branched-chain amino acids > branched-chain alpha-keto acid dehydrogenase complex > dihydrolipoamide dehydrogenase component E3 (2):
mtLPD2, mtLPD1
